Organism: Durio zibethinus
Source: MapMan bin assignment (PLAZA 5.0)

Genes assigned to this bin (1):
- Duzib235G1297

MapMan bin: Carbohydrate metabolism > gluconeogenesis > pyruvate orthophosphate dikinase activity > regulatory pyruvate orthophosphate dikinase kinase
Identifier: 3.10.2.2
Parent bin: Carbohydrate metabolism > gluconeogenesis > pyruvate orthophosphate dikinase activity
